DTTP biosynthesis in Methylobacterium gossipiicola

Class: Pyrimidine metabolism. Proteins placed by automatic annotation (unreviewed entries).

Member: thymidylate synthase (EC 2.1.1.45). Genes: thyA (SAMN05192565_12827, A0A1I2WWS0)
  dUMP + (6R)-5,10-methylene-5,6,7,8-tetrahydrofolate = 7,8-dihydrofolate + dTMP [RHEA:12104]
